Organism: Pseudooceanicola pacificus. Proteins placed by automatic annotation (unreviewed entries).

Sub-pathway: XMP from IMP
Step 1 of 1: IMP dehydrogenase (EC 1.1.1.205). Genes: guaB (GLS40_05225, A0A844WEH5)
  IMP + NAD(+) + H2O = XMP + NADH + H(+) [RHEA:11708]

Pathway: XMP biosynthesis via de novo pathway (purine metabolism) in Pseudooceanicola pacificus.
